Organism: Anser cygnoides. Proteins placed by automatic annotation (unreviewed entries).

Sub-pathway: AMP from 3',5'-cyclic AMP
Step 1 of 1: 3',5'-cyclic-AMP phosphodiesterase (EC 3.1.4.53). Genes: ENSACDG00005007891.1 (A0A8B9DS98), PDE4D (A0A8B9E3F4), PDE8B (A0A8B9E7W8), ENSACDG00005014952.1 (A0A8B9EE91), PDE4B (A0A8B9EJM3)
  3',5'-cyclic AMP + H2O = AMP + H(+) [RHEA:25277]

Not placed at a step:
Other members. Genes: ENSACDG00005009231.1 (A0A8B9IJP5)

Pathway: 3',5'-cyclic AMP degradation (purine metabolism) in Anser cygnoides.
